alpha-linolenic (omega3) and linoleic (omega6) acid metabolism

Organism: Drosophila melanogaster
Source: Reactome R-DME-2046104; GO: unsaturated fatty acid metabolic process (GO:0033559)

Inferred computationally, by protein orthology, from the curated human pathway; names of forms and residue numbers follow that pathway's proteins.

Evidence (PubMed): 10903473, 12324224, 16828546

Part of: Fatty acid metabolism
Sub-pathways:
- alpha-linolenic acid (ALA) metabolism
- Linoleic acid (LA) metabolism

Participating genes (sub-pathways included) (24): ACOX1, Abcd1, Baldspot, CG16904, CG17821, CG18609, CG30008, CG31141, CG31522, CG31523, CG33110, CG5326, CG6660, CG8534, CG9458, CG9459, Elo68alpha, Elo68beta, Elovl7, Mfe2, ScpX, bond, eloF, sit